Organism: Paenibacillus silvestris. Proteins placed by automatic annotation (unreviewed entries).

Sub-pathway: 7,8-dihydroneopterin triphosphate from GTP
Step 1 of 1: GTP cyclohydrolase I (EC 3.5.4.16). Genes: folE (GQF01_09955, A0A6L8UYQ6)
  GTP + H2O = 7,8-dihydroneopterin 3'-triphosphate + formate + H(+) [RHEA:17473]

Pathway: 7,8-dihydroneopterin triphosphate biosynthesis (cofactor biosynthesis) in Paenibacillus silvestris.
